MapMan bin: Nutrient uptake > metal homeostasis > iron > iron storage > iron transporter (VIT)
Species: Zea mays
Database: MapMan bin assignment (PLAZA 5.0)
Identifier: 25.4.2.4.3
Parent bin: Nutrient uptake > metal homeostasis > iron > iron storage

Genes assigned to this bin (4):
- LOC100383509 (Vacuolar iron transporter 1)
- LOC103632716 (vacuolar iron transporter 1.2-like)
- Zm00001eb099150
- Zm00001eb099160
